L-isoleucine biosynthesis in Riemerella anatipestifer ATCC 11845 = DSM 15868

Class: Amino-acid biosynthesis. Proteins placed by automatic annotation (unreviewed entries).

Sub-pathway: L-isoleucine from 2-oxobutanoate
Step 4 of 4: branched-chain-amino-acid transaminase (EC 2.6.1.42). Genes: RA0C_2004 (E4TDK4)
  L-isoleucine + 2-oxoglutarate = (S)-3-methyl-2-oxopentanoate + L-glutamate [RHEA:24801]
  L-valine + 2-oxoglutarate = 3-methyl-2-oxobutanoate + L-glutamate [RHEA:24813]
  L-leucine + 2-oxoglutarate = 4-methyl-2-oxopentanoate + L-glutamate [RHEA:18321]
